Type IV secretion system in Tessaracoccus flavescens SST-39T

Genome GCF_001998865.1 (Actinomycetota); 3 of 18 orthologous groups present.

- VirB4, Type IV secretion system ATPase VirB4 (COG3451): BW733_RS01110 (WP_077347120.1, 504 aa), BW733_RS05175 (WP_179947139.1, 244 aa), BW733_RS05185 (WP_077348550.1, 287 aa), BW733_RS17565 (WP_152024855.1, 458 aa)
- VirD4, Type IV secretion/DNA transfer system ATPase VirD4/TraG/TraD (COG3505): BW733_RS01135 (WP_077347128.1, 595 aa), BW733_RS13690 (WP_237268203.1, 104 aa), BW733_RS17570 (WP_077353180.1, 575 aa)
- TraF, Type IV secretion/DNA transfer system protease TraF (COG4959): BW733_RS14345 (WP_162494730.1, 144 aa)
Not found in this genome: VirB1 (COG6031), VirB2 (COG3838), VirB3 (COG3702), VirB5 (COG6032), VirB6 (COG3704), VirB7 (COG6033), VirB8 (COG3736), VirB9 (COG3504), VirB10 (COG2948), VirB11 (COG0630), VirD2 (COG3843), VirJ (COG3946), TrbD (COG5268), TrbF (COG3701), TrbL (COG3846)
